Glycolysis / Gluconeogenesis - Anastrepha ludens (Mexican fruit fly)
KEGG pathway alud00010
Organism: Anastrepha ludens (Mexican fruit fly) (Eukaryotes > Animals > Insects > Diptera)
Projected from a reference pathway through KEGG orthologs, so not all of it need apply to this organism.
Class: Metabolism > Carbohydrate metabolism

Glycolysis (Embden-Meyerhof pathway), glucose => pyruvate (module M00001, complete in this genome)
1) alpha-D-Glucose => alpha-D-Glucose 6-phosphate. ATP + alpha-D-Glucose <=> ADP + alpha-D-Glucose 6-phosphate (R01786, EC 2.7.1.1). Catalysed by hexokinase: Hex-A (128857772), 128866130, 128866311. Alternatively: alpha-D-Glucose + ADP <=> alpha-D-Glucose 6-phosphate + AMP (R09085, EC 2.7.1.147). Catalysed by ADP-dependent glucokinase: 128860126.
2) alpha-D-Glucose 6-phosphate <=> D-Fructose 6-phosphate (R13199, EC 5.3.1.9). Catalysed by glucose-6-phosphate isomerase: Pgi (128868443).
3) D-Fructose 6-phosphate => D-Fructose 1,6-bisphosphate. ATP + D-Fructose 6-phosphate <=> ADP + D-Fructose 1,6-bisphosphate (R00756, EC 2.7.1.11). Catalysed by 6-phosphofructokinase 1: Pfk (128865906), 128866809.
4) D-Fructose 1,6-bisphosphate <=> Glycerone phosphate + D-Glyceraldehyde 3-phosphate (R01068, EC 4.1.2.13). Catalysed by fructose-bisphosphate aldolase, class I: 128866332, 128866941, Ald1 (128869715).
5) Glycerone phosphate <=> D-Glyceraldehyde 3-phosphate. D-Glyceraldehyde 3-phosphate <=> Glycerone phosphate (R01015, EC 5.3.1.1). Catalysed by triosephosphate isomerase (TIM): Tpi (128856092).
6) D-Glyceraldehyde 3-phosphate <=> 3-Phospho-D-glyceroyl phosphate. D-Glyceraldehyde 3-phosphate + Orthophosphate + NAD+ <=> 3-Phospho-D-glyceroyl phosphate + NADH + H+ (R01061, EC 1.2.1.12). Catalysed by glyceraldehyde 3-phosphate dehydrogenase (phosphorylating): Gapdh2 (128858650), 128867811, 128868457.
7) 3-Phospho-D-glyceroyl phosphate <=> 3-Phospho-D-glycerate. ATP + 3-Phospho-D-glycerate <=> ADP + 3-Phospho-D-glyceroyl phosphate (R01512, EC 2.7.2.3). Catalysed by phosphoglycerate kinase: Pgk (128863173).
8) 3-Phospho-D-glycerate <=> 2-Phospho-D-glycerate. 2-Phospho-D-glycerate <=> 3-Phospho-D-glycerate (R01518, EC 5.4.2.11). Catalysed by 2,3-bisphosphoglycerate-dependent phosphoglycerate mutase: 128854791, 128854793, 128855762.
9) 2-Phospho-D-glycerate <=> Phosphoenolpyruvate. 2-Phospho-D-glycerate <=> Phosphoenolpyruvate + H2O (R00658, EC 4.2.1.11). Catalysed by enolase 1/2/3: Eno (128865131).
10) Phosphoenolpyruvate => Pyruvate. ATP + Pyruvate <=> ADP + Phosphoenolpyruvate (R00200, EC 2.7.1.40). Catalysed by pyruvate kinase: 128855530, 128860717, 128862190, 128866817.

Gluconeogenesis, oxaloacetate => fructose-6P (module M00003, complete in this genome)
1) Oxaloacetate => Phosphoenolpyruvate. GTP + Oxaloacetate <=> GDP + Phosphoenolpyruvate + CO2 (R00431, EC 4.1.1.32). Catalysed by phosphoenolpyruvate carboxykinase (GTP): 128865905, 128866054. Alternatively: ITP + Oxaloacetate <=> IDP + Phosphoenolpyruvate + CO2 (R00726, EC 4.1.1.32). Catalysed by phosphoenolpyruvate carboxykinase (GTP): 128865905, 128866054.
2) Phosphoenolpyruvate <=> 2-Phospho-D-glycerate. Reaction R00658 (Eno), as in step 9 of module M00001.
3) 2-Phospho-D-glycerate <=> 3-Phospho-D-glycerate. Reaction R01518 (128854791, 128854793, 128855762), as in step 8 of module M00001.
4) 3-Phospho-D-glycerate <=> 3-Phospho-D-glyceroyl phosphate. Reaction R01512 (Pgk), as in step 7 of module M00001.
5) 3-Phospho-D-glyceroyl phosphate <=> D-Glyceraldehyde 3-phosphate. Reaction R01061 (Gapdh2, 128867811, 128868457), as in step 6 of module M00001.
6) D-Glyceraldehyde 3-phosphate <=> Glycerone phosphate. Reaction R01015 (Tpi), as in step 5 of module M00001.
7) Glycerone phosphate + D-Glyceraldehyde 3-phosphate <=> D-Fructose 1,6-bisphosphate. Reaction R01068 (128866332, 128866941, Ald1), as in step 4 of module M00001.
8) D-Fructose 1,6-bisphosphate => D-Fructose 6-phosphate. D-Fructose 1,6-bisphosphate + H2O <=> D-Fructose 6-phosphate + Orthophosphate (R00762, EC 3.1.3.11). Catalysed by fructose-1,6-bisphosphatase I: fbp (128863271).

Pyruvate oxidation, pyruvate => acetyl-CoA (module M00307, complete in this genome)
1) Pyruvate + Thiamin diphosphate => 2-(alpha-Hydroxyethyl)thiamine diphosphate. Pyruvate + Thiamin diphosphate <=> 2-(alpha-Hydroxyethyl)thiamine diphosphate + CO2 (R00014, EC 1.2.4.1). Catalysed by pyruvate dehydrogenase E1 component subunit alpha: 128858894, 128858895; pyruvate dehydrogenase E1 component subunit beta: Pdhb (128855006).
2) 2-(alpha-Hydroxyethyl)thiamine diphosphate + Enzyme N6-(lipoyl)lysine <=> [Dihydrolipoyllysine-residue acetyltransferase] S-acetyldihydrolipoyllysine + Thiamin diphosphate (R03270, EC 1.2.4.1). Catalysed by pyruvate dehydrogenase E1 component subunit alpha: 128858894, 128858895; pyruvate dehydrogenase E1 component subunit beta: Pdhb.
3) [Dihydrolipoyllysine-residue acetyltransferase] S-acetyldihydrolipoyllysine <=> Acetyl-CoA + Enzyme N6-(dihydrolipoyl)lysine. Acetyl-CoA + Enzyme N6-(dihydrolipoyl)lysine <=> CoA + [Dihydrolipoyllysine-residue acetyltransferase] S-acetyldihydrolipoyllysine (R02569, EC 2.3.1.12). Catalysed by pyruvate dehydrogenase E2 component (dihydrolipoyllysine-residue acetyltransferase): muc (128864484).
- Alternative to steps 1-3: Pyruvate => Acetyl-CoA. Pyruvate + CoA + NAD+ <=> Acetyl-CoA + CO2 + NADH + H+ (R00209, EC 1.2.1.104). Catalysed by pyruvate dehydrogenase E1 component subunit alpha: 128858894, 128858895; pyruvate dehydrogenase E1 component subunit beta: Pdhb; dihydrolipoyl dehydrogenase: 128860186; pyruvate dehydrogenase E2 component (dihydrolipoyllysine-residue acetyltransferase): muc.
4) Enzyme N6-(dihydrolipoyl)lysine <=> Enzyme N6-(lipoyl)lysine. Enzyme N6-(dihydrolipoyl)lysine + NAD+ <=> Enzyme N6-(lipoyl)lysine + NADH + H+ (R07618, EC 1.8.1.4). Catalysed by dihydrolipoyl dehydrogenase: 128860186.

Further reactions
- alpha-D-Glucose <=> beta-D-Glucose (R01602, EC 5.1.3.3). Catalysed by aldose 1-epimerase: 128857447, 128867550, 128867551.
- beta-D-Glucose => beta-D-Glucose 6-phosphate. ATP + beta-D-Glucose <=> ADP + beta-D-Glucose 6-phosphate (R01600, EC 2.7.1.1). Catalysed by hexokinase: Hex-A, 128866130, 128866311.
- beta-D-Glucose <=> beta-D-Glucose 6-phosphate. beta-D-Glucose + ADP <=> beta-D-Glucose 6-phosphate + AMP (R09086, EC 2.7.1.147). Catalysed by ADP-dependent glucokinase: 128860126.
- alpha-D-Glucose 6-phosphate => alpha-D-Glucose. alpha-D-Glucose 6-phosphate + H2O <=> alpha-D-Glucose + Orthophosphate (R01788, EC 3.1.3.9). Catalysed by glucose-6-phosphatase: G6P (128863929).
- alpha-D-Glucose 6-phosphate <=> beta-D-Glucose 6-phosphate (R02739, EC 5.1.3.15, 5.3.1.9). Catalysed by glucose-6-phosphate 1-epimerase: 128863001; glucose-6-phosphate isomerase: Pgi.
- alpha-D-Glucose 6-phosphate <=> beta-D-Fructose 6-phosphate (R02740, EC 5.3.1.9). Catalysed by glucose-6-phosphate isomerase: Pgi.
- 2,3-Bisphospho-D-glycerate => 2-Phospho-D-glycerate. 2,3-Bisphospho-D-glycerate + H2O <=> 2-Phospho-D-glycerate + Orthophosphate (R09532, EC 3.1.3.80). Catalysed by multiple inositol-polyphosphate phosphatase / 2,3-bisphosphoglycerate 3-phosphatase: Mipp2 (128858250), Mipp1 (128859824).
- Acetate => Acetyl-CoA. ATP + Acetate + CoA <=> AMP + Diphosphate + Acetyl-CoA (R00235, EC 6.2.1.1). Catalysed by acetyl-CoA synthetase: AcCoAS (128862246).
- Acetaldehyde <=> Acetate. Acetaldehyde + NAD+ + H2O <=> Acetate + NADH + H+ (R00710, EC 1.2.1.3). Catalysed by aldehyde dehydrogenase (NAD+): 128855608, Aldh (128868331); aldehyde dehydrogenase family 7 member A1: Aldh7A1 (128862549).
- Acetaldehyde <=> Acetate. Acetaldehyde + NADP+ + H2O <=> Acetate + NADPH + H+ (R00711, EC 1.2.1.5). Catalysed by aldehyde dehydrogenase (NAD(P)+): Aldh-III (128868690).
- (S)-Lactate <=> Pyruvate. (S)-Lactate + NAD+ <=> Pyruvate + NADH + H+ (R00703, EC 1.1.1.27). Catalysed by L-lactate dehydrogenase: 128861835, 128862393.
- Ethanol <=> Acetaldehyde. Ethanol + NADP+ <=> Acetaldehyde + NADPH + H+ (R00746, EC 1.1.1.2). Catalysed by alcohol dehydrogenase (NADP+): 128854862.
- Ethanol <=> Acetaldehyde. Ethanol + NAD+ <=> Acetaldehyde + NADH + H+ (R00754, EC 1.1.1.1). Catalysed by alcohol dehydrogenase: 128855490, 128859847, 128859858, 128860275, 128863061; S-(hydroxymethyl)glutathione dehydrogenase / alcohol dehydrogenase: Fdh (128862984).
- D-Glucose 1-phosphate <=> alpha-D-Glucose 6-phosphate (R00959, EC 5.4.2.2). Catalysed by phosphoglucomutase: Pgm1 (128862193), 128865847, 128866892.

Modules complete in this genome
- Glycolysis, core module involving three-carbon compounds (M00002)
- Gluconeogenesis, oxaloacetate => fructose-6P (M00003)
- Glycolysis (Embden-Meyerhof pathway), glucose => pyruvate (M00001)
- Pyruvate oxidation, pyruvate => acetyl-CoA (M00307)
